# RNA processing > messenger ribonucleoparticle (mRNP) export > TREX/THO mRNP trafficking complex > THO subcomplex > component THOC3/Tex1

Organism: Eucalyptus grandis
Source: MapMan bin assignment (PLAZA 5.0)

Genes assigned to this bin (1):
- LOC104449080 (THO complex subunit 3)

Identifier: 16.10.1.1.3
Parent bin: RNA processing > messenger ribonucleoparticle (mRNP) export > TREX/THO mRNP trafficking complex > THO subcomplex
